EMBL GEMs Yaniella halotolerans DSM 15476: Aromatic Compound degradation
Organism: Yaniella halotolerans DSM 15476
4 reactions and 3 genes.
The model file names no subsystems; reactions are grouped by the subsystem or pathway that their identifiers have in BiGG, VMH, KEGG or MetaCyc, so a group may be only a fragment of its pathway.

1. Benzyl alcohol dehydrogenase, EC 1.1.1.90
   NAD+ + Benzyl alcohol <-> H+ + NADH + Benzaldehyde  (cytosol)
   Genes: WP_084677364.1

2. Benzaldehyde dehydrogenase, EC 1.2.1.29
   H2O + NAD+ + Benzaldehyde -> 2 H+ + NADH + Benzoate  (cytosol)
   Genes: WP_022869858.1

3. Succinyl:benzoate CoA transferase
   4 H+ + Succinyl-CoA + Benzoate <-> Succinate + Benzoyl-CoA  (cytosol)
   Genes: WP_022870675.1

4. Succinyl:4-hydroxybenzoate CoA transferase
   4-Hydroxybenzoate + Succinyl-CoA <-> Succinate + 4 hydroxybenoyl CoA  (cytosol)
   Genes: WP_022870675.1

Genes: WP_084677364.1, WP_022869858.1, WP_022870675.1